Glycogen biosynthesis in Caldisalinibacter kiritimatiensis

Class: Glycan biosynthesis. Proteins placed by automatic annotation (unreviewed entries).

Member: glucose-1-phosphate adenylyltransferase (EC 2.7.7.27). Genes: glgC (L21TH_1402, R1CV73), glgC (L21TH_1360, R1CVD1)
  alpha-D-glucose 1-phosphate + ATP + H(+) = ADP-alpha-D-glucose + diphosphate [RHEA:12120]
Member: starch synthase (EC 2.4.1.21). Genes: glgA (L21TH_1358, R1AVB9), glgA (L21TH_1404, R1CPE1)
  [(1->4)-alpha-D-glucosyl](n) + ADP-alpha-D-glucose = [(1->4)-alpha-D-glucosyl](n+1) + ADP + H(+) [RHEA:18189]
Other members. Genes: glgB (L21TH_1401, R1ATU0), glgB (L21TH_1361, R1CE81)
